Organism: Ananas comosus
Source: MapMan bin assignment (PLAZA 5.0)

Methylcrotonoyl-CoA carboxylase heterodimer (1):
Aco000242

Hydroxymethylglutaryl-CoA lyase (2):
LOC109719557, LOC109720508

Methylglutaconyl-CoA hydratase (1):
LOC109713756

MapMan bin: Amino acid metabolism > degradation > branched-chain amino acid > leucine
Identifier: 4.2.7.5
Parent bin: Amino acid metabolism > degradation > branched-chain amino acid
Child terms with annotated genes: Amino acid metabolism > degradation > branched-chain amino acid > leucine > methylcrotonoyl-CoA carboxylase heterodimer (1); Amino acid metabolism > degradation > branched-chain amino acid > leucine > hydroxymethylglutaryl-CoA lyase (2); Amino acid metabolism > degradation > branched-chain amino acid > leucine > methylglutaconyl-CoA hydratase (1)
